Organism: Ostreococcus lucimarinus. PlantSEED functional roles with their genes and reactions; genes were assigned by protein similarity to curated Arabidopsis enzymes.

UDP-glucose dehydrogenase (EC 1.1.1.22)
  genes: 29766, 27143
  H2O + 2 NAD + UDP-glucose <=> 2 NADH + 3 H+ + UDPglucuronate
UDP-glucose 4-epimerase (EC 5.1.3.2)
  genes: 42345
  UDP-glucose <=> UDP-galactose
Aldose 1-epimerase (EC 5.1.3.3)
  genes: 51907
  beta D-Galactose <=> alpha-D-Galactose
Galactokinase (EC 2.7.1.6)
  genes: 31076
  ATP + alpha-D-Galactose <=> ADP + H+ + D-Galactose 1-phosphate

PlantSEED subsystem: Galactose degradation.
Class: Carbohydrates
MetaCyc pathways covered: D-galactose detoxification; D-galactose degradation I (Leloir pathway)